Organism: Indibacter alkaliphilus LW1. Proteins placed by automatic annotation (unreviewed entries).

Other members. Genes: A33Q_0500 (S2DL35), A33Q_0499 (S2EBT2)

Pathway: purine nucleoside salvage (purine metabolism) in Indibacter alkaliphilus LW1.
